NAD biosynthesis in Candidatus Nanohalobia archaeon BNXNv

Genome GCA_029232205.1 (Other_Archaea); 2 of 9 orthologous groups present.

- PncB, Nicotinate phosphoribosyltransferase (COG1488; EC 6.3.4.21): HBNXNv_0901 (WEL23739.1, 384 aa)
- NadR, Nicotinamide mononucleotide adenylyltransferase (COG1056; EC 2.7.7.1): HBNXNv_0126 (WEL22987.1, 184 aa)
Not found in this genome: NadB (COG0029), NadA (COG0379), NadC (COG0157), NadD (COG1057), NadE (COG0171), PncC (COG1546), NadR3 (COG3172)
